Pentose and glucuronate interconversions in Exophiala mesophila
Subsystem of Exophiala_mesophila_CCFEE_6314_GCA_004011775.1-O--117.44078788644684 (zoey-rw/soil_microbe_GEMs), a genome-scale metabolic model of Exophiala mesophila. It holds 5 reactions and 2 genes.
The model file names no subsystems; reactions are grouped by the subsystem or pathway that their identifiers have in BiGG, VMH, KEGG or MetaCyc, so a group may be only a fragment of its pathway.

reaction | equation | compartment | EC | gene rule | PMID
UF00053_C: L-arabinitol:NAD+ 4-oxidoreductase (L-xylulose-forming) (1.1.1.12) | L-arabinitol + NAD(1-) <=> H+ + NADH(2-) + L-xylulose | cytosol | 1.1.1.12 | - | -
UF00059_C: xylitol:NAD oxidoreductase (1.1.1.15) | H+ + NADH(2-) + L-xylulose <=> NAD(1-) + xylitol | cytosol | 1.1.1.15 | - | -
UF00092_C: D-arabinitol:NAD+ 2-oxidoreductase (D-ribulose-forming) (1.1.1.250) | D-arabinitol + NAD(1-) <=> H+ + NADH(2-) + D-ribulose | cytosol | 1.1.1.250 | - | -
UF00257_C: Ribitol:NAD+ 2-oxidoreductase (1.1.1.56) | NAD(1-) + D-ribitol <=> H+ + NADH(2-) + D-ribulose | cytosol | 1.1.1.56 | - | -
UF00274_C: xylitol:NAD+ 2-oxidoreductase (D-xylulose-forming) (1.1.1.9|1.1.1.14) | NAD(1-) + xylitol <=> H+ + NADH(2-) + D-xylulose | cytosol | 1.1.1.9, 1.1.1.14 | RVX72762.1 or RVX72737.1 | -